Sec pathway in Saccharomonospora viridis DSM 43017

Genome GCF_000023865.1 (Actinomycetota); 6 of 9 orthologous groups present.

- SecA, Preprotein translocase subunit SecA (COG0653): SVIR_RS03620 (WP_012796238.1, 792 aa), SVIR_RS15095 (WP_015787376.1, 955 aa)
- SecE, Preprotein translocase subunit SecE (COG0690): SVIR_RS01785 (WP_012795872.1, 151 aa)
- SecY, Preprotein translocase subunit SecY (COG0201): SVIR_RS02060 (WP_012795925.1, 435 aa)
- Srp, Signal recognition particle GTPase Srp/Ffh (COG0541): SVIR_RS04730 (WP_041323322.1, 512 aa)
- FtsY, Signal recognition particle GTPase FtsY (COG0552): SVIR_RS04680 (WP_217162988.1, 513 aa)
- YidC, Membrane protein insertase Oxa1/YidC/SpoIIIJ (COG0706): SVIR_RS19500 (WP_015788227.1, 346 aa)
Not found in this genome: SecB (COG1952), SecG (COG1314), Oxa1 (COG1422)
